A KEGG organism pathway
Organism: Francisella uliginis (Prokaryotes > Bacteria > other Gammaproteobacteria > Francisella)
Derived from the reference map by orthology, which does not show that the pathway is active here.

Reactions:
  L-Methionine => S-Adenosyl-L-methionine. Orthophosphate + Diphosphate + S-Adenosyl-L-methionine <=> ATP + L-Methionine + H2O (R00177, EC 2.5.1.6). Catalysed by S-adenosylmethionine synthetase: F7310_08960.
  cis-beta-D-Glucosyl-2-hydroxycinnamate => cis-2-Hydroxycinnamate. cis-beta-D-Glucosyl-2-hydroxycinnamate + H2O <=> cis-2-Hydroxycinnamate + D-Glucose (R04998, EC 3.2.1.21). Catalysed by beta-glucosidase: F7310_05320.
  3-Dehydroshikimate => 3,5-Dehydroshikimate. 3-Dehydroshikimate + NADP+ <=> 3,5-Dehydroshikimate + NADPH + H+ (R12885, EC 1.1.1.25). Catalysed by shikimate dehydrogenase: F7310_00355.

The pathway described above: Biosynthesis of various plant secondary metabolites - Francisella uliginis
KEGG pathway frx00999
Class: Metabolism > Biosynthesis of other secondary metabolites
